Pantothenate and CoA biosynthesis in Veillonella nakazawae
Subsystem of 2682456.3 (emmamglass/ProbioticsAndWomensHealth), a genome-scale metabolic model of Veillonella nakazawae. It holds 12 reactions and 12 genes.
The model file names no subsystems; reactions are grouped by the subsystem or pathway that their identifiers have in BiGG, VMH, KEGG or MetaCyc, so a group may be only a fragment of its pathway.
The model names genes by KEGG entries, such as vdn:NCTC11831_00509. These are probably homologs, not this organism's own genes.

1. Acetolactate Synthase, EC 2.2.1.6
   2 Pyruvate + H+ => ALCTT + CO2  (cytosol)
   Genes: vdn:NCTC11831_00509 or vdn:NCTC11831_01546 or vdn:NCTC11831_00508 or vdn:NCTC11831_01545

2. 2,3-Dihydroxy-3-Methylbutanoate:Nadp+ Oxidoreductase (Isomerizing), EC 1.1.1.86
   NADPH + H+ + ALCTT <=> NADP + 2,3-Dihydroxy-isovalerate  (cytosol)
   Genes: vdn:NCTC11831_01543

3. 2,3-Dihydroxy-3-methylbutanoate hydro-lyase, EC 4.2.1.9
   2,3-Dihydroxy-isovalerate => H2O + 3-Methyl-2-oxobutanoate  (cytosol)
   Genes: vdn:NCTC11831_01548

4. ATP:pantothenate 4'-phosphotransferase, EC 2.7.1.33, 2.7.1.34
   Pantetheine + ATP <=> Phosphopantetheine + ADP + H+  (cytosol)
   Genes: vdn:NCTC11831_01433

5. Pantetheine-Phosphate Adenylyltransferase, EC 2.7.7.3
   ATP + Phosphopantetheine => PPi + Dephospho-CoA  (cytosol)
   Genes: vdn:NCTC11831_01110

6. Dephospho-Coa Kinase, EC 2.7.1.24
   Dephospho-CoA + ATP => CoA + ADP + H+  (cytosol)
   Genes: vdn:NCTC11831_01172

7. Dephospho-CoA nucleotidohydrolase, EC 3.6.1.9
   H2O + Dephospho-CoA <=> AMP + 2 H+ + Phosphopantetheine  (cytosol)
   Genes: hpr:PARA_03980

8. ATP:pantothenate 4'-phosphotransferase, EC 2.7.1.33
   PAN + ATP <=> ADP + H+ + 4-phosphopantothenate  (cytosol)
   Genes: vdn:NCTC11831_01433

9. (R)-4'-Phosphopantothenate:L-Cysteine Ligase, EC 6.3.2.5
   4-phosphopantothenate + CTP + L-Cysteine => PPi + CMP + 2 H+ + (R)-4'-Phosphopantothenoyl-L-cysteine  (cytosol)
   Genes: vdn:NCTC11831_01103

10. N-[(R)-4'-Phosphopantothenoyl]-L-cysteine carboxy-lyase, EC 4.1.1.36
   (R)-4'-Phosphopantothenoyl-L-cysteine + H+ => Phosphopantetheine + CO2  (cytosol)
   Genes: vdn:NCTC11831_01103

11. ATP:pantothenate 4'-phosphotransferase, EC 2.7.1.33
   N-Pantothenoylcysteine + ATP <=> ADP + H+ + (R)-4'-Phosphopantothenoyl-L-cysteine  (cytosol)
   Genes: vdn:NCTC11831_01433

12. CoA:apo-[acyl-carrier-protein] pantetheinephosphotransferase, EC 2.7.8.-, 2.7.8.7
   apo-ACP + CoA <=> Adenosine 3-5-bisphosphate + ACP  (cytosol)
   Genes: vdn:NCTC11831_00849

Genes: vdn:NCTC11831_01172, vdn:NCTC11831_00509, vdn:NCTC11831_01546, vdn:NCTC11831_00508, vdn:NCTC11831_01545, vdn:NCTC11831_01103, vdn:NCTC11831_01110, vdn:NCTC11831_01548, hpr:PARA_03980, vdn:NCTC11831_01543, vdn:NCTC11831_01433, vdn:NCTC11831_00849